A KEGG organism pathway
Organism: Methylotuvimicrobium alcaliphilum (Prokaryotes > Bacteria > other Gammaproteobacteria > Methylotuvimicrobium)
Genes are placed on KEGG's reference pathway by orthology. The organism may not use every step.

[Reaction sequence 1 (genes listed for only part of it)]
1) D-Glucose 1-phosphate => dTDP-glucose. dTTP + D-Glucose 1-phosphate <=> Diphosphate + dTDP-glucose (R02328, EC 2.7.7.24). Catalysed by glucose-1-phosphate thymidylyltransferase: rfbA (MEALZ_2745).
2) dTDP-glucose => dTDP-4-oxo-6-deoxy-D-glucose. dTDP-glucose <=> dTDP-4-oxo-6-deoxy-D-glucose + H2O (R06513, EC 4.2.1.46). Catalysed by dTDP-glucose 4,6-dehydratase: rfbB (MEALZ_2326).
3) dTDP-4-oxo-6-deoxy-D-glucose => dTDP-4-dehydro-beta-L-rhamnose. Reaction R06514. No gene is listed for this step.
4) dTDP-4-dehydro-beta-L-rhamnose => dTDP-L-rhamnose. Reaction R02777. No gene is listed for this step.

[Further reactions]
  D-Glucose 1-phosphate <=> D-Glucose 6-phosphate (R08639, EC 5.4.2.2). Catalysed by phosphoglucomutase: pgm (MEALZ_1221); phosphomannomutase / phosphoglucomutase: MEALZ_0132.
  1D-myo-Inositol 3-phosphate => myo-Inositol. 1D-myo-Inositol 3-phosphate + H2O <=> myo-Inositol + Orthophosphate (R01187, EC 3.1.3.25). Catalysed by myo-inositol-1(or 4)-monophosphatase: suhB (MEALZ_2773), MEALZ_3569.
  D-Glucose => D-Glucose 6-phosphate. ATP + D-Glucose <=> ADP + D-Glucose 6-phosphate (R00299, EC 2.7.1.2). Catalysed by glucokinase: MEALZ_0701.

[Compounds on the reference map, across all species]
D-Glucose; D-Glucose 6-phosphate; D-Glucose 1-phosphate; myo-Inositol; Streptomycin; dTDP-4-dehydro-beta-L-rhamnose; 2,4,6/3,5-Pentahydroxycyclohexanone; dTDP-glucose; Streptidine 6-phosphate; Streptomycin 6-phosphate; 1-Amino-1-deoxy-scyllo-inositol; Dihydrostreptomycin 6-phosphate; 1-Amino-1-deoxy-scyllo-inositol 4-phosphate; 1-Guanidino-1-deoxy-scyllo-inositol 4-phosphate; 1D-1-Guanidino-3-amino-1,3-dideoxy-scyllo-inositol; dTDP-L-rhamnose; dTDP-L-dihydrostreptose; 1D-myo-Inositol 3-phosphate; 1-Guanidino-1-deoxy-scyllo-inositol; 1D-1-Guanidino-1-deoxy-3-dehydro-scyllo-inositol; O-(1->4)-alpha-L-Dihydrostreptosyl-streptidine 6-phosphate; NDP-N-methyl-L-glucosamine; N1-Amidinostreptamine 6-phosphate; dTDP-4-oxo-6-deoxy-D-glucose

This pathway is Streptomycin biosynthesis - Methylotuvimicrobium alcaliphilum.
KEGG pathway mah00521
Class: Metabolism > Biosynthesis of other secondary metabolites

Streptomycin is an aminocyclitol-aminoglycoside antibiotic produced by Streptomyces griseus. Streptomycin consists of aminocyclitol (streptidine), 6-deoxyhexose (streptose), and N-methyl-L-glucosamine moieties, which are formed by independent biosynthetic pathways. All of the moieties are derived from D-glucose. The streptidine moiety is synthesized via myo-inositol, which is then oxidized at C-1 and transaminated to give scyllo-inosamine. After phosphorylation, the compound is transamidinated by arginine. The same procedure is repeated at the C-3 position. The streptose moiety is made from D-glucose via a dTDP-glucose pathway. The exact biosynthetic route for the N-methyl-L-glucosamine moiety is unknown, though the biosynthetic gene cluster have been proposed.

[Related pathways]
  Polyketide sugar unit biosynthesis
